MapMan bin: Protein modification > glycosylation > C-linked glycosylation > C-glucosyltransferase (CGT)
Species: Cucumis sativus
Database: MapMan bin assignment (MapMan store resource 536)
Identifier: 18.1.3.1
Parent bin: Protein modification > glycosylation > C-linked glycosylation

Genes assigned to this bin (1):
- csav3_5g033150
